Styrene degradation - Streptomyces phaeoluteigriseus
KEGG pathway sphw00643
Organism: Streptomyces phaeoluteigriseus (Prokaryotes > Bacteria > Actinomycetota > Streptomyces)
Genes are placed on KEGG's reference pathway by orthology. The organism may not use every step.
Class: Metabolism > Xenobiotics biodegradation and metabolism

Reactions
Homogentisate => 4-Maleylacetoacetate. Homogentisate + Oxygen <=> 4-Maleylacetoacetate (R02519, EC 1.13.11.5). Catalysed by homogentisate 1,2-dioxygenase: hmgA (NFX46_29140).
4-Fumarylacetoacetate => Fumarate + Acetoacetate. Acetoacetate + Fumarate <=> 4-Fumarylacetoacetate + H2O (R01364, EC 3.7.1.2). Catalysed by fumarylacetoacetase: fahA (NFX46_03270).
Acrylamide => Acrylic acid. Acrylic acid + Ammonia <=> Acrylamide + H2O (R05551, EC 3.5.1.4). Catalysed by amidase: NFX46_13590, NFX46_13800, NFX46_23495, NFX46_03355.
2-Phenylacetamide => Phenylacetic acid. 2-Phenylacetamide + H2O <=> Phenylacetic acid + Ammonia (R02540, EC 3.5.1.4). Catalysed by amidase: NFX46_13590, NFX46_13800, NFX46_23495, NFX46_03355.
